MapMan bin: Cell wall organisation > cutin and suberin > cuticular lipid formation > acyl-reduction pathway > fatty acyl CoA reductase
Species: Sequoiadendron giganteum
Database: MapMan bin assignment (PLAZA 5.0)
Identifier: 21.9.1.6.1
Parent bin: Cell wall organisation > cutin and suberin > cuticular lipid formation > acyl-reduction pathway

Genes assigned to this bin (11):
SEGI_04737 SEGI_05263 SEGI_08075 SEGI_09411 SEGI_14541 SEGI_15018 SEGI_15313 SEGI_15524 SEGI_21047 SEGI_23207 SEGI_25802
